# Secondary metabolism > terpenoids > mevalonate pathway > mevalonate kinase

Organism: Selaginella moellendorffii
Source: MapMan bin assignment (PLAZA 5.0)

Genes assigned to this bin (2):
- SMO167G0025
- SMO347G0436

Identifier: 9.1.1.4
Parent bin: Secondary metabolism > terpenoids > mevalonate pathway
